Lipopolysaccharide biosynthesis in Helicobacter hepaticus ATCC 51449
Subsystem of AGORA2 Helicobacter hepaticus ATCC 51449, a genome-scale metabolic model of Helicobacter hepaticus ATCC 51449, version 2.01. It holds 30 reactions and 12 genes.
Reactions are grouped by the subsystem they have in other AGORA2 strains.

- D-Arabinose 5-phosphate + H2O + Phosphoenolpyruvate <-> 3-Deoxy-D-manno-octulosonate 8-phosphate + phosphate in the cytoplasm. 3-deoxy-D-manno-octulosonic-acid 8-phosphate synthease, reversible (EC 2.5.1.55), encoded by HH_RS00215.
- H2O + 3-Deoxy-D-manno-octulosonate 8-phosphate -> 3-Deoxy-D-manno-2-octulosonate + phosphate in the cytoplasm. 3-deoxy-manno-octulosonate-8-phosphatase (EC 3.1.3.45), encoded by HH_RS06410.
- CTP + 3-Deoxy-D-manno-2-octulosonate -> CMP-3-deoxy-D-manno-octulosonate + Diphosphate in the cytoplasm. 3-deoxy-manno-octulosonate cytidylyltransferase (EC 2.7.7.38), encoded by HH_RS00830.
- CMP-3-deoxy-D-manno-octulosonate + KDO-lipid IV(A) <-> CMP + H+ + KDO(2)-lipid IV(A) in the cytoplasm. 3-deoxy-D-manno-octulosonic acid transferase (EC 2.4.99.13), no gene assigned.
- Dodecanoyl-ACP (n-C12:0ACP) + KDO(2)-lipid IV(A) -> acyl carrier protein + KDO(2)-lipid IV(A) with laurate in the cytoplasm. Endotoxin Synthesis (lauroyl transferase) (EC 2.3.1.-), encoded by HH_RS04850.
- KDO(2)-lipid IV(A) with laurate + Myristoyl-ACP (n-C14:0ACP) -> acyl carrier protein + KDO(2)-lipid (A) in the cytoplasm. Endotoxin Synthesis (myristoyl transferase) (EC 2.3.1.-), no gene assigned.
- ADP-L-glycero-D-manno-heptose + KDO(2)-lipid (A) -> ADP + H+ + heptosyl-kdo2-lipidA in the cytoplasm. heptosyltransferase I (LPS core synthesis) (EC 2.4.1.-), encoded by HH_RS04855.
- ADP-L-glycero-D-manno-heptose + heptosyl-kdo2-lipidA -> ADP + H+ + heptosyl-heptosyl-kdo2-lipidA in the cytoplasm. heptosyltransferase II (LPS core synthesis) (EC 2.4.1.-), encoded by HH_RS08725.
- ATP + heptosyl-heptosyl-kdo2-lipidA -> ADP + H+ + phospho-heptosyl-heptosyl-kdo2-lipidA in the cytoplasm. LPS heptose kinase I (LPS core synthesis) (EC 2.7.1.166), no gene assigned.
- ADP-L-glycero-D-manno-heptose + phospho-heptosyl-heptosyl-kdo2-lipidA -> ADP + H+ + heptosyl-phospho-heptosyl-heptosyl-kdo2-lipidA in the cytoplasm. heptosyltransferase III (LPS core synthesis) (EC 2.4.1.-), no gene assigned.
- ATP + heptosyl-phospho-heptosyl-heptosyl-kdo2-lipidA -> ADP + H+ + phospho-heptosyl-phospho-heptosyl-heptosyl-kdo2-lipidA in the cytoplasm. LPS heptose kinase II (LPS core synthesis) (EC 2.7.1.167), no gene assigned.
- CMP-3-deoxy-D-manno-octulosonate + phospho-heptosyl-phospho-heptosyl-heptosyl-kdo2-lipidA -> CMP + H+ + kdo-phospho-heptosyl-phospho-heptosyl-heptosyl-kdo2-lipidA in the cytoplasm. 3-deoxy-D-manno-octulosonic acid transferase III (LPS core biosynthesis) (EC 2.4.99.12), no gene assigned.
- dTDP-L-rhamnose + kdo-phospho-heptosyl-phospho-heptosyl-heptosyl-kdo2-lipidA -> dTDP + H+ + inner core oligosaccharide lipid A (E coli) in the cytoplasm. rhamnosyltransferase I (LPS core biosynthesis) (EC 2.4.1.-), no gene assigned.
- inner core oligosaccharide lipid A (E coli) + UDPglucose -> glucosyl-inner core oligosaccharide lipid A + H+ + UDP in the cytoplasm. glucosyltransferase I (LPS core synthesis) (EC 2.4.1.-), no gene assigned.
- glucosyl-inner core oligosaccharide lipid A + UDPglucose -> galactosyl-glucosyl-inner core oligosaccharide lipid A + H+ + UDP in the cytoplasm. galactosyltransferase I (LPS core synthesis) (EC 2.4.1.-), no gene assigned.
- galactosyl-glucosyl-inner core oligosaccharide lipid A + UDPglucose -> glucosyl-galactosyl-glucosyl-inner core oligosaccharide lipid A + H+ + UDP in the cytoplasm. glucosyltransferase II (LPS core synthesis) (EC 2.4.1.-), no gene assigned.
- glucosyl-galactosyl-glucosyl-inner core oligosaccharide lipid A + UDPglucose -> glucosyl-glucosyl-galactosyl-glucosyl-inner core oligosaccharide lipid A + H+ + UDP in the cytoplasm. glucosyltransferase III (LPS core synthesis) (EC 2.4.1.-), no gene assigned.
- ADP-L-glycero-D-manno-heptose + glucosyl-glucosyl-galactosyl-glucosyl-inner core oligosaccharide lipid A -> ADP + core oligosaccharide lipid A + H+ in the cytoplasm. heptosyltransferase IV (LPS core synthesis) (EC 2.4.1.56), no gene assigned.
- CMP-3-deoxy-D-manno-octulosonate + 2,3,23-Tetrakis(beta-hydroxymyristoyl)-D-glucosaminyl-1,6-beta-D-glucosamine 1,4-bisphosphate -> CMP + H+ + KDO-lipid IV(A) in the cytoplasm. 3-deoxy-D-manno-octulosonic acid transferase (EC 2.4.99.12), no gene assigned.
- Sedoheptulose 7-phosphate <-> D-Glycero-D-manno-heptose 7-phosphate in the cytoplasm. sedoheptulose 7-phosphate isomerase (reversible) (EC 5.3.1.-), no gene assigned.
- ATP + D-Glycero-D-manno-heptose 7-phosphate -> ADP + D-Glycero-D-manno-heptose 1,7-bisphosphate + H+ in the cytoplasm. D-glycero-D-manno-heptose 7-phosphate kinase (EC 2.7.1.167, 2.7.7.70), no gene assigned.
- D-Glycero-D-manno-heptose 1,7-bisphosphate + H2O -> D-Glycero-D-manno-heptose 1-phosphate + phosphate in the cytoplasm. D-glycero-D-manno-heptose 1,7-bisphosphate phosphatase (EC 3.1.3.82, 3.1.3.83), encoded by HH_RS07445.
- ATP + D-Glycero-D-manno-heptose 1-phosphate + H+ -> ADP-D-glycero-D-manno-heptose + Diphosphate in the cytoplasm. D-glycero-D-manno-hepose 1-phosphate adenyltransferase (EC 2.7.1.167, 2.7.7.70), no gene assigned.
- ADP-D-glycero-D-manno-heptose -> ADP-L-glycero-D-manno-heptose in the cytoplasm. ADP-D-glycero-D-manno-heptose epimerase (EC 5.1.3.20), encoded by HH_RS07440.
- dTDP-4-dehydro-6-deoxy-L-mannose(2-) + H+ + NADPH <-> dTDP-L-rhamnose + NADP+ in the cytoplasm. dTDP-4-dehydrorhamnose reductase, reversible (EC 1.1.1.133), no gene assigned.
- H2O + UDP-3-O-(3-hydroxytetradecanoyl)-N-acetylglucosamine -> Acetate + UDP-3-O-(3-hydroxytetradecanoyl)-D-glucosamine in the cytoplasm. UDP-3-O-acetylglucosamine deacetylase (EC 3.5.1.108), encoded by HH_RS05000.
- (R)-3-Hydroxytetradecanoyl-[acyl-carrier protein] + UDP-3-O-(3-hydroxytetradecanoyl)-D-glucosamine -> acyl carrier protein + H+ + UDP-2,3-bis(3-hydroxytetradecanoyl)glucosamine in the cytoplasm. UDP-3-O-(3-hydroxymyristoyl)glucosamine acyltransferase (EC 2.3.1.191), encoded by HH_RS05370.
- 2,3-Bis(3-hydroxytetradecanoyl)-beta-D-glucosaminyl 1-phosphate + UDP-2,3-bis(3-hydroxytetradecanoyl)glucosamine -> H+ + Lipid A Disaccharide + UDP in the cytoplasm. Lipid A disaccaride synthase (EC 2.4.1.182), encoded by HH_RS03975.
- ATP + Lipid A Disaccharide -> ADP + H+ + 2,3,23-Tetrakis(beta-hydroxymyristoyl)-D-glucosaminyl-1,6-beta-D-glucosamine 1,4-bisphosphate in the cytoplasm. Tetraacyldisaccharide 4kinase (EC 2.7.1.130), encoded by HH_RS04970.
- H2O + UDP-2,3-bis(3-hydroxytetradecanoyl)glucosamine -> 2 H+ + 2,3-Bis(3-hydroxytetradecanoyl)-beta-D-glucosaminyl 1-phosphate + UMP in the cytoplasm. UDP-sugar hydrolase (EC 3.6.1.45), no gene assigned.

Genes: HH_RS07440, HH_RS04850, HH_RS07445, HH_RS04855, HH_RS08725, HH_RS00830, HH_RS06410, HH_RS00215, HH_RS03975, HH_RS04970, HH_RS05370, HH_RS05000